L-isoleucine biosynthesis in Arachnia propionica

Class: Amino-acid biosynthesis. Proteins placed by automatic annotation (unreviewed entries).

Sub-pathway: 2-oxobutanoate from L-threonine
Step 1 of 1: threonine ammonia-lyase (EC 4.3.1.19). Genes: ilvA (NCTC12967_02575, A0A448N1G6)
  L-threonine = 2-oxobutanoate + NH4(+) [RHEA:22108]

Sub-pathway: L-isoleucine from 2-oxobutanoate
Step 1 of 4: acetolactate synthase (EC 2.2.1.6). Genes: ilvH (NCTC12967_01280, A0A3N4DJE5), ilvB1 (NCTC12967_01279, A0A3S4UC52)
  2 pyruvate + H(+) = (2S)-2-acetolactate + CO2 [RHEA:25249]
Step 2 of 4: ketol-acid reductoisomerase (NADP(+)) (EC 1.1.1.86); ketol-acid reductoisomerase [NAD(P)(+)] (EC 1.1.1.383). Genes: ilvC (NCTC12967_01281, A0A3S4ZFI5)
  (2R)-2,3-dihydroxy-3-methylbutanoate + NADP(+) = (2S)-2-acetolactate + NADPH + H(+) [RHEA:22068]
  (2R,3R)-2,3-dihydroxy-3-methylpentanoate + NADP(+) = (S)-2-ethyl-2-hydroxy-3-oxobutanoate + NADPH + H(+) [RHEA:13493]
Step 3 of 4: dihydroxy-acid dehydratase (EC 4.2.1.9). Genes: ilvD (NCTC12967_01898, A0A3S4UD35)
  (2R)-2,3-dihydroxy-3-methylbutanoate = 3-methyl-2-oxobutanoate + H2O [RHEA:24809]
  (2R,3R)-2,3-dihydroxy-3-methylpentanoate = (S)-3-methyl-2-oxopentanoate + H2O [RHEA:27694]
Step 4 of 4: branched-chain-amino-acid transaminase (EC 2.6.1.42). Genes: ilvE_1 (NCTC12967_02087, A0A448N063)
  L-leucine + 2-oxoglutarate = 4-methyl-2-oxopentanoate + L-glutamate [RHEA:18321]
  L-valine + 2-oxoglutarate = 3-methyl-2-oxobutanoate + L-glutamate [RHEA:24813]
  L-isoleucine + 2-oxoglutarate = (S)-3-methyl-2-oxopentanoate + L-glutamate [RHEA:24801]
Step 4 of 4: branched-chain-amino-acid transaminase (EC 2.6.1.42). Genes: ilvE_2 (NCTC12967_02996, A0A3S4Y0R4)
  L-valine + 2-oxoglutarate = 3-methyl-2-oxobutanoate + L-glutamate [RHEA:24813]
  L-leucine + 2-oxoglutarate = 4-methyl-2-oxopentanoate + L-glutamate [RHEA:18321]
  L-isoleucine + 2-oxoglutarate = (S)-3-methyl-2-oxopentanoate + L-glutamate [RHEA:24801]
